# RNA processing > RNA 3'-end processing > mRNA polyadenylation > Cleavage and Polyadenylation Specificity Factor (CPSF) complex > component CPSF100/Ydh1

Organism: Arabidopsis thaliana
Source: MapMan bin assignment (PLAZA 5.0)

Genes assigned to this bin (1):
- CPSF100 (cleavage and polyadenylation specificity factor 100)

Identifier: 16.3.1.2.2
Parent bin: RNA processing > RNA 3'-end processing > mRNA polyadenylation > Cleavage and Polyadenylation Specificity Factor (CPSF) complex
